A KEGG organism pathway
Organism: Syntrophus aciditrophicus (Prokaryotes > Bacteria > Thermodesulfobacteriota > Syntrophus)
The steps and any description are KEGG's general ones. This genome's genes are matched to them by orthology.

## Reactions
- L-Tyrosine <=> 3-(4-Hydroxyphenyl)pyruvate. L-Tyrosine + 2-Oxoglutarate <=> 3-(4-Hydroxyphenyl)pyruvate + L-Glutamate (R00734, EC 2.6.1.1, 2.6.1.9). Catalysed by aspartate aminotransferase: SYN_00908; histidinol-phosphate aminotransferase: SYN_01164, SYN_01517; aspartate aminotransferase: SYN_02937.
- L-Tyrosine <=> Phenol. L-Tyrosine + H2O <=> Phenol + Pyruvate + Ammonia (R00728, EC 4.1.99.2). Catalysed by tyrosine phenol-lyase: SYN_01455.
- 3,4-Dihydroxyphenylethyleneglycol <=> 3,4-Dihydroxymandelaldehyde. 3,4-Dihydroxyphenylethyleneglycol + NAD+ <=> 3,4-Dihydroxymandelaldehyde + NADH + H+ (R04880, EC 1.1.1.1). Catalysed by alcohol dehydrogenase, propanol-preferring: SYN_01159.

This pathway is Tyrosine metabolism - Syntrophus aciditrophicus.
KEGG pathway sat00350
Class: Metabolism > Amino acid metabolism
